Organism: Homo sapiens

Components:
1. FGD3 (FYVE, RhoGEF and PH domain-containing protein 3, UniProt Q5JSP0)
2. FGD4 (FYVE, RhoGEF and PH domain-containing protein 4, UniProt Q96M96)

hu.MAP: huMAP3_00137.1
Evidence: machine learning method evidence used in automatic assertion (ECO:0008004)

Complex: Predicted complex FGD3-FGD4
Complex Portal accession: CPX-15125